One subsystem of EMBL GEMs Moraxella macacae 0408225, a genome-scale metabolic model of Moraxella macacae 0408225: 54 reactions and 35 genes.
The model file names no subsystems; reactions are grouped by the subsystem or pathway that their identifiers have in BiGG, VMH, KEGG or MetaCyc, so a group may be only a fragment of its pathway.

- AMP + ATP ⇌ 2 ADP in the cytosol. Adenylate kinase (EC 2.7.4.3), encoded by WP_009502074.1.
- AMP + GTP ⇌ ADP + GDP in the cytosol. Adentylate kinase (GTP) (EC 2.7.4.4), encoded by WP_009502074.1.
- Adenosine + ATP → ADP + AMP + H+ in the cytosol. Adenosine kinase (EC 2.7.1.74), encoded by WP_009502074.1 or WP_009767063.1.
- Adenine + 5-Phospho-alpha-D-ribose 1-diphosphate → AMP + Diphosphate in the cytosol. Adenine phosphoribosyltransferase (EC 2.4.2.8), encoded by WP_009502203.1.
- 2 ATP + H+ → P1,P4-Bis(5'-adenosyl) tetraphosphate + Diphosphate in the cytosol. Ap4A synthetase (EC 2.7.7), encoded by WP_009502060.1.
- P1,P4-Bis(5'-adenosyl) tetraphosphate + H2O → 2 ADP + 2 H+ in the cytosol. Ap4A hydrolase (EC 3.6.1.41), encoded by WP_009501219.1.
- ATP + H+ + H2O → ITP + Ammonium in the cytosol. ATP amine hydrolysis (spontaneous) (EC 3.5.4.18), spontaneous (no gene).
- AMP + ITP ⇌ ADP + IDP in the cytosol. Adentylate kinase (ITP), encoded by WP_009502074.1.
- H2O + ITP → H+ + IDP + Phosphate in the cytosol. Nucleoside-triphosphatase (ITP) (EC 3.6.1.5), encoded by WP_009502056.1.
- H2O + ITP → H+ + IMP + Diphosphate in the cytosol. Nucleoside triphosphate pyrophosphorylase (itp) (EC 3.6.1.8), encoded by WP_009766917.1 or WP_009767023.1.
- ATP + CMP ⇌ ADP + CDP in the cytosol. Cytidylate kinase (CMP) (EC 2.7.4.25), encoded by WP_009501212.1.
- ATP + CDP ⇌ ADP + CTP in the cytosol. Nucleoside-diphosphate kinase (ATP:CDP) (EC 2.7.4.6), encoded by WP_009501185.1 or WP_009502074.1.
- CTP + H2O → CDP + H+ + Phosphate in the cytosol. Nucleoside-triphosphatase (CTP) (EC 3.6.1.5), encoded by WP_009502056.1.
- CDP + Reduced thioredoxin → DCDP + H2O + Oxidized thioredoxin in the cytosol. Ribonucleoside-diphosphate reductase (CDP) (EC 1.17.4.1), encoded by (WP_009501728.1 and WP_009502032.1) or (WP_009501342.1 and WP_009501728.1 and WP_009502032.1) or (WP_009501728.1 and WP_009502032.1 and WP_009766930.1).
- ATP + DCMP ⇌ ADP + DCDP in the cytosol. Cytidylate kinase (dCMP) (EC 2.7.4.25), encoded by WP_009501212.1.
- ATP + DCDP ⇌ ADP + DCTP in the cytosol. Nucleoside-diphosphate kinase (ATP:dCDP) (EC 2.7.4.6), encoded by WP_009501185.1 or WP_009502074.1.
- DCTP + H+ + H2O → DUTP + Ammonium in the cytosol. DCTP deaminase (EC 3.5.4.13), encoded by WP_009502102.1.
- DUTP + H2O → DUMP + H+ + Diphosphate in the cytosol. DUTP diphosphatase (EC 3.6.1.23), encoded by WP_009501280.1 or WP_009767023.1.
- DUMP + 5,10-Methylenetetrahydrofolate → 7,8-Dihydrofolate + DTMP in the cytosol. Thymidylate synthase (EC 2.1.1.45), encoded by WP_009767351.1 or WP_009767370.1.
- ATP + DTMP ⇌ ADP + DTDP in the cytosol. DTMP kinase (EC 2.7.4.9), encoded by WP_009501406.1.
- ATP + DTDP ⇌ ADP + DTTP in the cytosol. Nucleoside-diphosphate kinase (ATP:dTDP) (EC 2.7.4.6), encoded by WP_009501185.1 or WP_009502074.1.
- DTTP + H2O → DTMP + H+ + Diphosphate in the cytosol. Nucleoside triphosphate pyrophosphorylase (dttp) (EC 3.6.1.19), encoded by WP_009767023.1.
- ATP + DUMP ⇌ ADP + DUDP in the cytosol. Uridylate kinase (dUMP) (EC 2.7.4.9), encoded by WP_009501406.1 or WP_009501771.1.
- ATP + DUDP ⇌ ADP + DUTP in the cytosol. Nucleoside-diphosphate kinase (ATP:dUDP) (EC 2.7.4.6), encoded by WP_009501185.1 or WP_009502074.1.
- DCTP + H2O → DCMP + H+ + Diphosphate in the cytosol. Nucleoside triphosphate pyrophosphorylase (dctp) (EC 3.6.1.65), encoded by WP_009502053.1 or WP_009767023.1.
- CTP + H2O → CMP + H+ + Diphosphate in the cytosol. Nucleoside triphosphate pyrophosphorylase (ctp) (EC 3.6.1.8), encoded by WP_009502053.1 or WP_009767023.1.
- CTP + Flavodoxin (reduced) - obsolete → DCTP + H2O + Flavodoxin (oxidized) - obsolete in the cytosol. Ribonucleoside-triphosphate reductase (CTP) (flavodoxin), no gene assigned.
- 2 GTP → 2 Diphosphate + Cyclic diguanosine monophosphate in the cytosol. Diguanylate cyclase, encoded by WP_009501703.1 or WP_009501751.1 or WP_009501960.1 or WP_009767289.1 or WP_009767296.1 or WP_009767456.1 or WP_009767457.1 or WP_040624888.1.
- GTP + H+ + H2O → Ammonium + XTP in the cytosol. GTP amine hydrolysis (spontaneous), spontaneous (no gene).
- H2O + XTP → H+ + Diphosphate + Xanthosine 5'-phosphate in the cytosol. Nucleoside triphosphate pyrophosphorylase (xtp) (EC 3.6.1.66), encoded by WP_009766917.1.
- Guanine + 5-Phospho-alpha-D-ribose 1-diphosphate → GMP + Diphosphate in the cytosol. Guanine phosphoribosyltransferase (EC 2.4.2.8), encoded by WP_009501868.1 or WP_009502203.1.
- ATP + GMP ⇌ ADP + GDP in the cytosol. Guanylate kinase (GMP:ATP) (EC 2.7.4.8), encoded by WP_009501654.1.
- Hypoxanthine + 5-Phospho-alpha-D-ribose 1-diphosphate → IMP + Diphosphate in the cytosol. Hypoxanthine phosphoribosyltransferase (Hypoxanthine) (EC 2.4.2.8), encoded by WP_009501868.1.
- H2O + 5-Phosphoguanylyl(3->5)guanosine → 2 GMP + H+ in the cytosol. Linear diguanylate phosphodiesterase, no gene assigned.
- ATP + GDP ⇌ ADP + GTP in the cytosol. Nucleoside-diphosphate kinase (ATP:GDP) (EC 2.7.4.6), encoded by WP_009501185.1 or WP_009502074.1.
- ATP + UDP ⇌ ADP + UTP in the cytosol. Nucleoside-diphosphate kinase (ATP:UDP) (EC 2.7.4.6), encoded by WP_009501185.1 or WP_009502074.1.
- H2O + UTP → H+ + Diphosphate + UMP in the cytosol. Nucleoside triphosphate pyrophosphorylase (utp) (EC 3.6.1.8), encoded by WP_009767023.1.
- ATP + UMP ⇌ ADP + UDP in the cytosol. UMP kinase (EC 2.7.4.4), encoded by WP_009501212.1 or WP_009501771.1.
- ATP + H+ + Nicotinate D-ribonucleotide ⇌ Deamino-NAD+ + Diphosphate in the cytosol. Nicotinate-nucleotide adenylyltransferase (EC 2.7.7.18), encoded by WP_051012708.1.
- H2O + UMP → Phosphate + Uridine in the periplasm. 5'-nucleotidase (UMP) (EC 3.1.3.5), encoded by WP_009502050.1.
- GTP + H2O → GDP + H+ + Phosphate in the cytosol. Nucleoside-triphosphatase (GTP) (EC 3.6.5.6), encoded by WP_009502056.1.
- GTP + H2O → GMP + H+ + Diphosphate in the cytosol. Nucleoside triphosphate pyrophosphorylase (gtp) (EC 3.6.1.8), encoded by WP_009502053.1 or WP_009767023.1.
- ATP + H2O → AMP + H+ + Diphosphate in the cytosol. Nucleoside triphosphate pyrophosphorylase (atp) (EC 3.6.1.8), encoded by WP_009767023.1.
- ADP + Reduced thioredoxin → DADP + H2O + Oxidized thioredoxin in the cytosol. Ribonucleoside-diphosphate reductase (ADP) (EC 1.17.4.1), encoded by (WP_009501728.1 and WP_009502032.1) or (WP_009501342.1 and WP_009501728.1 and WP_009502032.1) or (WP_009501728.1 and WP_009502032.1 and WP_009766930.1).
- ATP + DAMP ⇌ ADP + DADP in the cytosol. Deoxyadenylate kinase (EC 2.7.4.3), encoded by WP_009502028.1 or WP_009502074.1.
- ATP + DADP ⇌ ADP + DATP in the cytosol. Nucleoside-diphosphate kinase (ATP:dADP) (EC 2.7.4.6), encoded by WP_009501185.1 or WP_009502074.1.
- DATP + H2O → DAMP + H+ + Diphosphate in the cytosol. Nucleoside triphosphate pyrophosphorylase (datp) (EC 3.6.1.19), encoded by WP_009767023.1.
- GDP + Reduced thioredoxin → DGDP + H2O + Oxidized thioredoxin in the cytosol. Ribonucleoside-diphosphate reductase (GDP) (EC 1.17.4.1), encoded by (WP_009501728.1 and WP_009502032.1) or (WP_009501342.1 and WP_009501728.1 and WP_009502032.1) or (WP_009501728.1 and WP_009502032.1 and WP_009766930.1).
- ATP + DGMP ⇌ ADP + DGDP in the cytosol. Deoxyguanylate kinase (dGMP:ATP) (EC 2.7.4.8), encoded by WP_009501654.1.
- ATP + DGDP ⇌ ADP + DGTP in the cytosol. Nucleoside-diphosphate kinase (ATP:dGDP) (EC 2.7.4.6), encoded by WP_009501185.1 or WP_009502074.1.
- DGTP + H2O → DGMP + H+ + Diphosphate in the cytosol. Nucleoside triphosphate pyrophosphorylase (dgtp) (EC 3.6.1.19), encoded by WP_009502053.1 or WP_009767023.1.
- Reduced thioredoxin + UDP → DUDP + H2O + Oxidized thioredoxin in the cytosol. Ribonucleoside-diphosphate reductase (UDP) (EC 1.17.4.1), encoded by (WP_009501728.1 and WP_009502032.1) or (WP_009501342.1 and WP_009501728.1 and WP_009502032.1) or (WP_009501728.1 and WP_009502032.1 and WP_009766930.1).
- ATP + Flavodoxin (reduced) - obsolete → DATP + H2O + Flavodoxin (oxidized) - obsolete in the cytosol. Ribonucleoside-triphosphate reductase (ATP) (flavodoxin), no gene assigned.
- 5-Phospho-alpha-D-ribose 1-diphosphate + Uracil → Diphosphate + UMP in the cytosol. Uracil phosphoribosyltransferase (EC 2.4.2.9), encoded by WP_009501790.1.

Genes: WP_009502074.1, WP_009767063.1, WP_009502203.1, WP_009501219.1, WP_009502060.1, WP_009501212.1, WP_009502028.1, WP_009502102.1, WP_009501654.1, WP_009501703.1, WP_009501751.1, WP_009501960.1, WP_009767289.1, WP_009767296.1, WP_009767456.1, WP_009767457.1, WP_040624888.1, WP_009501406.1, WP_009501280.1, WP_009767023.1, WP_009501868.1, WP_009501185.1, WP_051012708.1, WP_009502050.1, WP_009502056.1, WP_009502053.1, WP_009766917.1, WP_009501728.1, WP_009502032.1, WP_009501342.1, WP_009766930.1, WP_009767351.1, WP_009767370.1, WP_009501771.1, WP_009501790.1

Subsystem: Nucleotide Salvage Pathway